Organism: Mannheimia pernigra. Proteins placed by automatic annotation (unreviewed entries).

Sub-pathway: malonyl-CoA from acetyl-CoA
Step 1 of 1: biotin carboxylase (EC 6.3.4.14). Genes: accC (HV559_02725, A0A7H8UT31)
  N(6)-biotinyl-L-lysyl-[protein] + hydrogencarbonate + ATP = N(6)-carboxybiotinyl-L-lysyl-[protein] + ADP + phosphate + H(+) [RHEA:13501]
Step 1 of 1: acetyl-CoA carboxytransferase (EC 2.1.3.15). Genes: accA (HV559_02965, A0A7H8USZ7), accD (HV559_07715, A0A7H8UVJ9)
  N(6)-carboxybiotinyl-L-lysyl-[protein] + acetyl-CoA = N(6)-biotinyl-L-lysyl-[protein] + malonyl-CoA [RHEA:54728]

Pathway: malonyl-CoA biosynthesis (lipid metabolism) in Mannheimia pernigra.
